# Pyruvate metabolism - Dryobates pubescens (Downy woodpecker)
KEGG pathway dpub00620
Organism: Dryobates pubescens (Downy woodpecker) (Eukaryotes > Animals > Birds > other Telluraves)
The steps and any description are KEGG's general ones. This genome's genes are matched to them by orthology.
Class: Metabolism > Carbohydrate metabolism

[Pyruvate oxidation, pyruvate => acetyl-CoA (module M00307, complete in this genome)]
Step 1: Pyruvate + Thiamin diphosphate => 2-(alpha-Hydroxyethyl)thiamine diphosphate. Pyruvate + Thiamin diphosphate <=> 2-(alpha-Hydroxyethyl)thiamine diphosphate + CO2 (R00014, EC 1.2.4.1). Catalysed by pyruvate dehydrogenase E1 component subunit alpha: PDHA1 (104300478); pyruvate dehydrogenase E1 component subunit beta: PDHB (104305137).
Step 2: 2-(alpha-Hydroxyethyl)thiamine diphosphate + Enzyme N6-(lipoyl)lysine <=> [Dihydrolipoyllysine-residue acetyltransferase] S-acetyldihydrolipoyllysine + Thiamin diphosphate (R03270, EC 1.2.4.1). Catalysed by pyruvate dehydrogenase E1 component subunit alpha: PDHA1; pyruvate dehydrogenase E1 component subunit beta: PDHB.
Step 3: [Dihydrolipoyllysine-residue acetyltransferase] S-acetyldihydrolipoyllysine <=> Acetyl-CoA + Enzyme N6-(dihydrolipoyl)lysine. Acetyl-CoA + Enzyme N6-(dihydrolipoyl)lysine <=> CoA + [Dihydrolipoyllysine-residue acetyltransferase] S-acetyldihydrolipoyllysine (R02569, EC 2.3.1.12). Catalysed by pyruvate dehydrogenase E2 component (dihydrolipoyllysine-residue acetyltransferase): DLAT (104300093).
* Alternative to steps 1-3: Pyruvate => Acetyl-CoA. Pyruvate + CoA + NAD+ <=> Acetyl-CoA + CO2 + NADH + H+ (R00209, EC 1.2.1.104). Catalysed by pyruvate dehydrogenase E1 component subunit alpha: PDHA1; pyruvate dehydrogenase E1 component subunit beta: PDHB; dihydrolipoyl dehydrogenase: DLD (104308930); pyruvate dehydrogenase E2 component (dihydrolipoyllysine-residue acetyltransferase): DLAT.
Step 4: Enzyme N6-(dihydrolipoyl)lysine <=> Enzyme N6-(lipoyl)lysine. Enzyme N6-(dihydrolipoyl)lysine + NAD+ <=> Enzyme N6-(lipoyl)lysine + NADH + H+ (R07618, EC 1.8.1.4). Catalysed by dihydrolipoyl dehydrogenase: DLD.

[Further reactions]
* (S)-Malate <=> Pyruvate + CO2. (S)-Malate + NADP+ <=> Pyruvate + CO2 + NADPH + H+ (R00216, EC 1.1.1.40). Catalysed by malate dehydrogenase (oxaloacetate-decarboxylating)(NADP+): ME1 (104308108), ME3 (104309345).
* Oxaloacetate <=> (S)-Malate. (S)-Malate + NAD+ <=> Oxaloacetate + NADH + H+ (R00342, EC 1.1.1.37). Catalysed by malate dehydrogenase: MDH1 (104301453); malate dehydrogenase: MDH2 (104301793).
* Phosphoenolpyruvate => Pyruvate. ATP + Pyruvate <=> ADP + Phosphoenolpyruvate (R00200, EC 2.7.1.40). Catalysed by pyruvate kinase: PKM (104297178).
* Acetyl phosphate => Acetate. Acetyl phosphate + H2O <=> Acetate + Orthophosphate (R00317, EC 3.6.1.7). Catalysed by acylphosphatase: ACYP2 (104301654).
* Acetyl-CoA => Acetate. Acetyl-CoA + H2O <=> CoA + Acetate (R00227, EC 3.1.2.1). Catalysed by acetyl-CoA hydrolase: ACOT12 (104309376).
* Acetate <=> Acetyl adenylate. ATP + Acetate <=> Diphosphate + Acetyl adenylate (R00316, EC 6.2.1.1). Catalysed by acetyl-CoA synthetase: ACSS1 (104305199), 104308242, ACSS2 (104308988).
* Acetyl adenylate <=> Acetyl-CoA. Acetyl adenylate + CoA <=> AMP + Acetyl-CoA (R00236, EC 6.2.1.1). Catalysed by acetyl-CoA synthetase: ACSS1, 104308242, ACSS2.
* Acetyl-CoA => Acetoacetyl-CoA. 2 Acetyl-CoA <=> CoA + Acetoacetyl-CoA (R00238, EC 2.3.1.9). Catalysed by acetyl-CoA C-acetyltransferase: ACAT1 (104306319), ACAT2 (104307718).
* (S)-Malate <=> Pyruvate. (S)-Malate + NAD+ <=> Pyruvate + CO2 + NADH + H+ (R00214, EC 1.1.1.38). Catalysed by malate dehydrogenase (oxaloacetate-decarboxylating): ME2 (104304269).
* Acetyl-CoA => Malonyl-CoA. ATP + Acetyl-CoA + HCO3- <=> ADP + Orthophosphate + Malonyl-CoA (R00742, EC 6.4.1.2). Catalysed by acetyl-CoA carboxylase / biotin carboxylase 2: ACACB (104308504); acetyl-CoA carboxylase / biotin carboxylase 1: ACACA (104307794).
* Phosphoenolpyruvate => Pyruvate. Nucleoside triphosphate + Pyruvate <=> NDP + Phosphoenolpyruvate (R02320, EC 2.7.1.40). Catalysed by pyruvate kinase: PKM.
* Oxaloacetate <=> Phosphoenolpyruvate. GTP + Oxaloacetate <=> GDP + Phosphoenolpyruvate + CO2 (R00431, EC 4.1.1.32). Catalysed by phosphoenolpyruvate carboxykinase (GTP): PCK1 (104302647).
* Oxaloacetate <=> Phosphoenolpyruvate. ITP + Oxaloacetate <=> IDP + Phosphoenolpyruvate + CO2 (R00726, EC 4.1.1.32). Catalysed by phosphoenolpyruvate carboxykinase (GTP): PCK1.
* (S)-Malate <=> Fumarate. (S)-Malate <=> Fumarate + H2O (R01082, EC 4.2.1.2). Catalysed by fumarate hydratase, class II: FH (104299423).
* (S)-Lactate <=> Pyruvate. (S)-Lactate + NAD+ <=> Pyruvate + NADH + H+ (R00703, EC 1.1.1.27). Catalysed by L-lactate dehydrogenase: LDHB (104299431), 104299773.
* Ethanol <=> Acetaldehyde. Ethanol + NADP+ <=> Acetaldehyde + NADPH + H+ (R00746, EC 1.1.1.2). Catalysed by alcohol dehydrogenase (NADP+): AKR1A1 (104301633).
* Acetaldehyde <=> Acetate. Acetaldehyde + NAD+ + H2O <=> Acetate + NADH + H+ (R00710, EC 1.2.1.3). Catalysed by aldehyde dehydrogenase (NAD+): 104302807, ALDH3A2 (104302808), ALDH2 (104308419); aldehyde dehydrogenase family 9 member A1: ALDH9A1 (104301538); aldehyde dehydrogenase family 7 member A1: ALDH7A1 (104299619).
* Ethanol <=> Acetaldehyde. Ethanol + NAD+ <=> Acetaldehyde + NADH + H+ (R00754, EC 1.1.1.1). Catalysed by S-(hydroxymethyl)glutathione dehydrogenase / alcohol dehydrogenase: ADH5 (104301107); alcohol dehydrogenase 1/7: 104305247, 104305250.
* (R)-S-Lactoylglutathione => (R)-Lactate. (R)-S-Lactoylglutathione + H2O <=> Glutathione + (R)-Lactate (R01736, EC 3.1.2.6). Catalysed by hydroxyacylglutathione hydrolase: HAGH (104296714).
* (R)-Lactaldehyde <=> Methylglyoxal. (R)-Lactaldehyde + NAD+ <=> Methylglyoxal + NADH + H+ (R02527, EC 1.1.1.79). Catalysed by glyoxylate/hydroxypyruvate reductase: GRHPR (104304317).
* (R)-S-Lactoylglutathione <=> Methylglyoxal. (R)-S-Lactoylglutathione <=> Glutathione + Methylglyoxal (R02530, EC 4.4.1.5). Catalysed by lactoylglutathione lyase: GLO1 (104299395).

[Other genes on the map]
* PDHX (104302566): pyruvate dehydrogenase protein X component, mitochondrial [K13997]

[Compounds on the reference map, across all species]
Pyruvate; Acetyl-CoA; Acetate; Oxaloacetate; Succinate; Formate; Thiamin diphosphate; Phosphoenolpyruvate; Malonyl-CoA; Acetaldehyde; Fumarate; (S)-Malate; (S)-Lactate; Acetyl phosphate; (R)-Lactate; Acetoacetyl-CoA; (S)-Lactaldehyde; Ethanol; Methylglyoxal; (R)-Lactaldehyde; (R)-2-Hydroxybutane-1,2,4-tricarboxylate; (R)-2-Ethylmalate; alpha-Isopropylmalate; Acetylenedicarboxylate; (R)-S-Lactoylglutathione; 2-Hydroxyethylenedicarboxylate; 2-(alpha-Hydroxyethyl)thiamine diphosphate; Acetyl adenylate; 2-Propylmalate; Enzyme N6-(lipoyl)lysine; Enzyme N6-(dihydrolipoyl)lysine; [Dihydrolipoyllysine-residue acetyltransferase] S-acetyldihydrolipoyllysine

[Modules complete in this genome]
* Pyruvate oxidation, pyruvate => acetyl-CoA (M00307)

[Related pathways]
* Glycolysis / Gluconeogenesis; Citrate cycle (TCA cycle); Fatty acid biosynthesis; Alanine, aspartate and glutamate metabolism; Glycine, serine and threonine metabolism; Valine, leucine and isoleucine biosynthesis; Glyoxylate and dicarboxylate metabolism; Propanoate metabolism; Butanoate metabolism; Nicotinate and nicotinamide metabolism
